CXCL17
Organism: Canis lupus familiaris

Receptors in cell-cell communication lists:
- CXCR4 (C-X-C chemokine receptor type 4): listed by ConnectomeDB2025; inferred from the human pair; PMID 38502733
- GPR182: listed by ConnectomeDB2025; inferred from the human pair
- NRP1: listed by ConnectomeDB2025; inferred from the human pair; PMID 38502733